Fatty acid biosynthesis in Psychrobacter fozii

Class: Lipid metabolism. Proteins placed by automatic annotation (unreviewed entries).

Member: enoyl-[acyl-carrier-protein] reductase (NADH) (EC 1.3.1.9). Genes: DFP82_108144 (A0A2V4V7B3)
  a 2,3-saturated acyl-[ACP] + NAD(+) = a (2E)-enoyl-[ACP] + NADH + H(+) [RHEA:10240]
Member: 3-oxoacyl-[acyl-carrier-protein] reductase (EC 1.1.1.100). Genes: DFP82_109118 (A0A2V4V6U6)
  a (3R)-hydroxyacyl-[ACP] + NADP(+) = a 3-oxoacyl-[ACP] + NADPH + H(+) [RHEA:17397]
Member: beta-ketoacyl-[acyl-carrier-protein] synthase I (EC 2.3.1.41). Genes: DFP82_11187 (A0A2V4V2Q3)
  a fatty acyl-[ACP] + malonyl-[ACP] + H(+) = a 3-oxoacyl-[ACP] + holo-[ACP] + CO2 [RHEA:22836]
  (3Z)-decenoyl-[ACP] + malonyl-[ACP] + H(+) = 3-oxo-(5Z)-dodecenoyl-[ACP] + holo-[ACP] + CO2 [RHEA:54940]
Member: beta-ketoacyl-[acyl-carrier-protein] synthase I (EC 2.3.1.41); beta-ketoacyl-[acyl-carrier-protein] synthase II (EC 2.3.1.179). Genes: DFP82_10710 (A0A2V4V7E8)
  a fatty acyl-[ACP] + malonyl-[ACP] + H(+) = a 3-oxoacyl-[ACP] + holo-[ACP] + CO2 [RHEA:22836]
  (9Z)-hexadecenoyl-[ACP] + malonyl-[ACP] + H(+) = 3-oxo-(11Z)-octadecenoyl-[ACP] + holo-[ACP] + CO2 [RHEA:55040]
Other members. Genes: acpP (DFP82_109119, A0A2V4UH74), DFP82_10481 (A0A2V4UK65), DFP82_106101 (A0A2V4UQ75)
